Organism: Actinosynnema pretiosum. Proteins placed by automatic annotation (unreviewed entries).

Sub-pathway: FMN from riboflavin (ATP route)
Step 1 of 1: riboflavin kinase (EC 2.7.1.26); FAD synthase (EC 2.7.7.2). Genes: CNX65_28585 (A0A290ZCN8)
  riboflavin + ATP = FMN + ADP + H(+) [RHEA:14357]
  FMN + ATP + H(+) = FAD + diphosphate [RHEA:17237]

Pathway: FMN biosynthesis (cofactor biosynthesis) in Actinosynnema pretiosum.
